Organism: Streptomyces sioyaensis. Proteins placed by automatic annotation (unreviewed entries).

Sub-pathway: heme O from protoheme
Step 1 of 1: heme o synthase (EC 2.5.1.141). Genes: ctaB (EST54_18275, A0A4Q1QUR2)
  heme b + (2E,6E)-farnesyl diphosphate + H2O = Fe(II)-heme o + diphosphate [RHEA:28070]

Pathway: heme O biosynthesis (porphyrin-containing compound metabolism) in Streptomyces sioyaensis.
